MapMan bin: Protein homeostasis > ubiquitin-proteasome system > ubiquitin-fold protein conjugation > Cullin-based ubiquitylation complexes > CUL4-DDB1 E3 ubiquitin ligase complexes > substrate adaptor activities > substrate adaptor (ABD1)
Species: Hordeum vulgare
Database: MapMan bin assignment (PLAZA 5.0)
Identifier: 19.2.2.8.3.4.2
Parent bin: Protein homeostasis > ubiquitin-proteasome system > ubiquitin-fold protein conjugation > Cullin-based ubiquitylation complexes > CUL4-DDB1 E3 ubiquitin ligase complexes > substrate adaptor activities

Genes assigned to this bin (2):
- Horvu_MOREX_7H01G717600
- Horvu_MOREX_1H01G333700
